DNA damage response > photoreactivation > class II photolyase (PHR1)
Brassica oleracea, MapMan bin assignment (PLAZA 5.0)

Identifier: 14.9.2
Parent bin: DNA damage response > photoreactivation

Genes assigned to this bin (1):
- BolC8t49167H
